diphthamide biosynthesis II (eukaryotes)

Organism: Chlamydomonas reinhardtii
Source: ChlamyCyc 9.0 (computationally predicted pathway/genome database)

Reactions in order:
1. S-adenosyl-L-methionine + an L-histidine-[translation elongation factor 2] => a 2-[(3S)-3-amino-3-carboxypropyl]-L-histidine-[translation elongation factor 2] + S-methyl-5'-thioadenosine + H+ (EC 2.5.1.108; RXN-11371)
   enzyme: 2-(3-amino-3-carboxypropyl)histidine synthase, encoded by Cre08.g376150, Cre09.g408500, Cre16.g653850; evidence: computational
2. 4 S-adenosyl-L-methionine + a 2-[(3S)-3-amino-3-carboxypropyl]-L-histidine-[translation elongation factor 2] => a diphthine methyl ester-[translation elongation factor 2] + 4 S-adenosyl-L-homocysteine + 3 H+ (EC 2.1.1.314; RXN-15775)
   enzyme: diphthine synthase, encoded by Cre05.g233300; evidence: computational
3. a diphthine methyl ester-[translation elongation factor 2] + H2O => a diphthine-[translation elongation factor 2] + methanol + H+ (EC 3.1.1.97; RXN-15776)
   enzyme: methylated diphthine methylhydrolase, encoded by Cre10.g434300; evidence: computational
4. a diphthine-[translation elongation factor 2] + ammonium + ATP => H+ + a diphthamide-[translation elongation factor 2] + AMP + diphosphate (EC 6.3.1.14; DIPHTINE--AMMONIA-LIGASE-RXN)
   enzyme: diphthine—ammonia ligase, encoded by Cre01.g033091; evidence: computational

Genes (6): Cre08.g376150, Cre09.g408500, Cre16.g653850, Cre05.g233300, Cre10.g434300, Cre01.g033091

Identifier: PWY-7546
Pathway class: Modification of Amino Acid Within Proteins
Evidence: computational

Summary:
Supporting evidence for this pathway in Chlamydomonas reinhardtii: This pathway is on the list of Accept-If-Predicted Pathways (AIPP) generated for the COMET project, which includes pathways that are present widely throughout the plant kingdom. The AIPP list contains pathways that are automatically accepted if they are predicted for any plant species database. However, AIPP pathways are not automatically imported into databases if they are not predicted by the Pathologic program.

Summary from MetaCyc:

Diphthamide is a unique posttranslationally modified histidine residue found only in translation elongation factor 2 (eEF-2). This factor is found in archaebacteria and in all eukaryotes, but not in eubacteria, and is conserved from archaebacteria to humans. The role of diphthamide is still not understood. Mutant defective in its biosynthesis are viable in yeast, but mutant mice are retarded in growth and development, and almost always die before birth [PMID 16648478, 18765564]. A potential role of diphthamide may be to protect ribosomes fom ribosome-inactivating proteins (such as ricin), which are widely distributed in nature [PMID 18460012].

The conversion of L-histidine to diphthamide is a complex process. It starts by the transfer of a 3-amino-3-carboxypropyl moiety from S-adenosyl-L-methionine. Four different genes of Saccharomyces cerevisiae have been shown to be required for this step in eukaryotes. Three of these genes, G-11954, G-11955 and G-11956, are believed to form a 2-(3-amino-3-carboxypropyl)histidine synthase complex [PMID 8406038, 15485916]. The fourth gene, G3O-31725, is similar to DnaJ-type chaperones, and is assumed to be responsible for the proper folding of one or more of the other DPH proteins [PMID 15485916].

The next step, catalyzed by the G-11958-encoded diphthine synthase, is the transfer of four methyl groups, donated by four molecules of S-adenosyl-L-methionine, to form a diphtine methyl ester residue [PMID 1508200, 24739148]. This is followed by the action of G-34532, a methylesterase that removes the methyl group connected to the oxygen, leaving a diphtine residue [PMID 24739148].

 The last step is the amidation of diphtine to diphthamide, catalyzed by the G-15503-encoded diphthine—ammonia ligase [PMID 23169644].

Diphthamide serves as the target for two important bacterial toxins - the diphtheria toxin (DT) and the Pseudomonas endotoxin A. Both toxins catalyze the transfer of ADP-D-ribose from NAD+ to a diphthamide-[translation elongation factor 2] on eEF-2, inactivating it and halting cellular protein synthesis, causing cell death [PMID 15485916]. By targeting this unique modified amino acid which does not exist in bacteria, these pathogens are able to shut down the eukaryotic protein synthesis machinery without jeopardizing their own system.
